Organism: Saliterribacillus persicus. Proteins placed by automatic annotation (unreviewed entries).

Sub-pathway: AMP from ADP
Step 1 of 1: adenylate kinase (EC 2.7.4.3). Genes: adk (DFR57_11727, A0A368X6A8)
  AMP + ATP = 2 ADP [RHEA:12973]

Sub-pathway: AMP from adenine
Step 1 of 1: adenine phosphoribosyltransferase (EC 2.4.2.7). Genes: apt (DFR57_109164, A0A368XEP3)
  AMP + diphosphate = 5-phospho-alpha-D-ribose 1-diphosphate + adenine [RHEA:16609]

Pathway: AMP biosynthesis via salvage pathway (purine metabolism) in Saliterribacillus persicus.
